UDP-alpha-D-glucuronate biosynthesis in Legionella maceachernii

Class: Nucleotide-sugar biosynthesis. Proteins placed by automatic annotation (unreviewed entries).

Sub-pathway: UDP-alpha-D-glucuronate from UDP-alpha-D-glucose
Step 1 of 1: UDP-glucose 6-dehydrogenase (EC 1.1.1.22). Genes: ugd (Lmac_1761, A0A0W0W252)
  UDP-alpha-D-glucose + 2 NAD(+) + H2O = UDP-alpha-D-glucuronate + 2 NADH + 3 H(+) [RHEA:23596]
